Pathway: Fluorobenzoate degradation - Maricaulis maris
KEGG pathway mmr00364
Organism: Maricaulis maris (Prokaryotes > Bacteria > Alphaproteobacteria > Maricaulis)
Genes are placed on KEGG's reference pathway by orthology. The organism may not use every step.
Only part of this genome's gene assignments is listed here.
Class: Metabolism > Xenobiotics biodegradation and metabolism

Reactions:
  5-Fluoromuconolactone => 2-Maleylacetate. 5-Fluoromuconolactone + H2O <=> 2-Maleylacetate + Hydrofluoric acid (R08120, EC 3.1.1.45). Catalysed by carboxymethylenebutenolidase: Mmar10_2526.
  4-Fluoromuconolactone => 2-Maleylacetate. 4-Fluoromuconolactone + H2O <=> 2-Maleylacetate + Hydrofluoric acid (R08121, EC 3.1.1.45). Catalysed by carboxymethylenebutenolidase: Mmar10_2526.
